A KEGG organism pathway
Organism: Frischella perrara (Prokaryotes > Bacteria > other Gammaproteobacteria > Frischella)
Derived from the reference map by orthology, which does not show that the pathway is active here.

## Reactions
  Gangliotriaosylceramide-II3 sulfate => Lactosylceramide sulfate. Gangliotriaosylceramide-II3 sulfate + H2O <=> Lactosylceramide sulfate + N-Acetyl-D-galactosamine (R12963, EC 3.2.1.52). Catalysed by hexosaminidase: FPB0191_02238.
  Globoside => alpha-D-Galactosyl-(1->4)-beta-D-galactosyl-(1->4)-beta-D-glucosyl-(1<->1)-ceramide. alpha-D-Galactosyl-(1->4)-beta-D-galactosyl-(1->4)-beta-D-glucosyl-(1<->1)-ceramide + N-Acetyl-D-galactosamine <=> Globoside + H2O (R04184, EC 3.2.1.52). Catalysed by hexosaminidase: FPB0191_02238.
  N-Acetyl-D-galactosaminyl-(N-acetylneuraminyl)-D-galactosyl-D-glucosylceramide => GM3. N-Acetyl-D-galactosaminyl-(N-acetylneuraminyl)-D-galactosyl-D-glucosylceramide + H2O <=> GM3 + N-Acetyl-D-galactosamine (R04586, EC 3.2.1.52). Catalysed by hexosaminidase: FPB0191_02238.
  GA2 => Lactosylceramide. GA2 + H2O <=> Lactosylceramide + N-Acetyl-D-galactosamine (R03492, EC 3.2.1.52). Catalysed by hexosaminidase: FPB0191_02238.

This pathway is Sphingolipid metabolism - Frischella perrara.
KEGG pathway fpp00600
Class: Metabolism > Lipid metabolism
